# Virion - Human immunodeficiency virus - Crotalus tigris (Tiger rattlesnake)
KEGG pathway ctig03260
Organism: Crotalus tigris (Tiger rattlesnake) (Eukaryotes > Animals > Reptiles > Squamata)
The steps and any description are KEGG's general ones. This genome's genes are matched to them by orthology.
Class: Genetic Information Processing > Information processing in viruses

Genes:
  120304971: C-C chemokine receptor type 5-like isoform X1 [K04180]
  120304979: C-C chemokine receptor type 1-like [K04180]
  CXCR4 (120307499): C-X-C chemokine receptor type 4 isoform X1 [K04189]
  120306099: uncharacterized protein LOC120306099 isoform X1 [K06454]
  120311165: hepatic lectin-like isoform X1 [K06563]
  120311166: hepatic lectin-like [K06563]
  120311193: hepatic lectin-like [K06563]
